Pathway: Ascorbate and aldarate metabolism - Fontisphaera persica
KEGG pathway fpes00053
Organism: Fontisphaera persica (Prokaryotes > Bacteria > Verrucomicrobiota > Fontisphaera)
Derived from the reference map by orthology, which does not show that the pathway is active here.
Class: Metabolism > Carbohydrate metabolism

## UDP-GlcA/GalA biosynthesis, UDP-Glc => UDP-GlcA => UDP-GalA (module M00999, complete in this genome)
Step 1: UDP-glucose => UDP-glucuronate. UDP-glucose + H2O + 2 NAD+ <=> UDP-glucuronate + 2 NADH + 2 H+ (R00286, EC 1.1.1.22). Catalysed by UDPglucose 6-dehydrogenase: NXS98_00370.
Step 2: UDP-glucuronate <=> UDP-D-galacturonate (R01385, EC 5.1.3.6). Catalysed by UDP-glucuronate 4-epimerase: NXS98_00350.

## Further reactions
  L-Gulonate <=> L-Gulono-1,4-lactone. L-Gulono-1,4-lactone + H2O <=> L-Gulonate (R02933, EC 3.1.1.17). Catalysed by gluconolactonase: NXS98_01500, NXS98_11240.
  L-Xylulose 5-phosphate => L-Ribulose 5-phosphate. L-Ribulose 5-phosphate <=> L-Xylulose 5-phosphate (R03244, EC 5.1.3.22). Catalysed by L-ribulose-5-phosphate 3-epimerase: NXS98_05760.
  L-Ribulose 5-phosphate <=> D-Xylulose 5-phosphate (R05850, EC 5.1.3.4). Catalysed by L-ribulose-5-phosphate 4-epimerase: araD (NXS98_11830).
  GDP-mannose <=> GDP-L-galactose (R00889, EC 5.1.3.18). Catalysed by GDP-D-mannose 3', 5'-epimerase: NXS98_09245.
  2,5-Dioxopentanoate <=> 2-Oxoglutarate. 2,5-Dioxopentanoate + NADP+ + H2O <=> 2-Oxoglutarate + NADPH + H+ (R00264, EC 1.2.1.26). Catalysed by 2,5-dioxopentanoate dehydrogenase: NXS98_13410.
  GDP-mannose <=> GDP-L-gulose (R07672, EC 5.1.3.18). Catalysed by GDP-D-mannose 3', 5'-epimerase: NXS98_09245.
  GDP-L-gulose <=> GDP-L-galactose (R07673, EC 5.1.3.-). Catalysed by GDP-D-mannose 3', 5'-epimerase: NXS98_09245.
  2-Dehydro-3-deoxy-D-xylonate <=> 2,5-Dioxopentanoate. 2-Dehydro-3-deoxy-D-xylonate <=> 2,5-Dioxopentanoate + H2O (R09186, EC 4.2.1.141). Catalysed by 2-dehydro-3-deoxy-D-arabinonate dehydratase: NXS98_10520.

## Modules complete in this genome
  UDP-GlcA/GalA biosynthesis, UDP-Glc => UDP-GlcA => UDP-GalA (M00999)
